Mugineic acid biosynthesis

Organism: Solanum tuberosum
Source: Plant Reactome R-STU-9025754

Inferred computationally, by protein orthology, from the curated rice pathway; names of forms and residue numbers follow that pathway's proteins.

Part of: Response to iron deficiency

Steps (the source gives no order; links and order are inferred where one step's product is used by another):

1. Synthesis of SAM
L-Met + H2O + ATP → PPi + AdoMet + Pi
Takes place in: cytosol
Catalyst: LOC102591461, methionine adenosyltransferase activity (EC 2.5.1.6)
Where:
  L-Met = L-methionine zwitterion
  AdoMet = S-adenosyl-L-methionine zwitterion
Followed by: step 2

2. Synthesis of nicotianamine
AdoMet → 5'-methylthioadenosine + nicotianamine
Takes place in: cytosol
Catalyst: LOC102578513, nicotianamine synthase activity (EC 2.5.1.43)
Where:
  5'-methylthioadenosine = 5'-S-methyl-5'-thioadenosine
  nicotianamine = (S,S,S)-nicotianamine

Participating genes (2): LOC102578513, LOC102591461